Alanine, aspartate and glutamate metabolism - Candidatus Endomicrobiellum trichonymphae Rs-D17 genomovar Ri2008
KEGG pathway rsd00250
Organism: Candidatus Endomicrobiellum trichonymphae Rs-D17 genomovar Ri2008 (Prokaryotes > Bacteria > Elusimicrobiota > Endomicrobiellum)
Derived from the reference map by orthology, which does not show that the pathway is active here.
Class: Metabolism > Amino acid metabolism

Reactions
* L-Glutamate <=> Ammonia + 2-Oxoglutarate. L-Glutamate + NADP+ + H2O <=> 2-Oxoglutarate + Ammonia + NADPH + H+ (R00248, EC 1.4.1.13). Catalysed by glutamate synthase (NADPH) small chain: TGRD_311.
* L-Glutamine + 2-Oxoglutarate => L-Glutamate. 2 L-Glutamate + NADP+ <=> L-Glutamine + 2-Oxoglutarate + NADPH + H+ (R00114, EC 1.4.1.13). Catalysed by glutamate synthase (NADPH) small chain: TGRD_311.
* L-Glutamine => Ammonia + L-Glutamate. L-Glutamine + H2O <=> L-Glutamate + Ammonia (R00256, EC 3.5.1.2, 6.3.5.5). Catalysed by carbamoyl-phosphate synthase large subunit: TGRD_165; carbamoyl-phosphate synthase small subunit: TGRD_163; phosphoribosylformylglycinamidine synthase subunit PurQ / glutaminase: TGRD_752.
* L-Glutamine => Carbamoyl phosphate. 2 ATP + L-Glutamine + HCO3- + H2O <=> 2 ADP + Orthophosphate + L-Glutamate + Carbamoyl phosphate (R00575, EC 6.3.5.5). Catalysed by carbamoyl-phosphate synthase large subunit: TGRD_165; carbamoyl-phosphate synthase small subunit: TGRD_163.
* L-Glutamine => D-Glucosamine 6-phosphate. L-Glutamine + D-Fructose 6-phosphate <=> L-Glutamate + D-Glucosamine 6-phosphate (R00768, EC 2.6.1.16). Catalysed by glutamine---fructose-6-phosphate transaminase (isomerizing): TGRD_212.
* L-Glutamine => 5-Phosphoribosylamine. 5-Phosphoribosylamine + Diphosphate + L-Glutamate <=> L-Glutamine + 5-Phospho-alpha-D-ribose 1-diphosphate + H2O (R01072, EC 2.4.2.14). Catalysed by amidophosphoribosyltransferase: TGRD_257.
* L-Aspartate <=> Oxaloacetate. L-Aspartate + 2-Oxoglutarate <=> Oxaloacetate + L-Glutamate (R00355, EC 2.6.1.1). Catalysed by aspartate aminotransferase: TGRD_536.
* L-Aspartate => Oxaloacetate. L-Aspartate + H2O + Oxygen <=> Oxaloacetate + Ammonia + Hydrogen peroxide (R00357, EC 1.4.3.16). Catalysed by L-aspartate oxidase: TGRD_199.
* L-Aspartate => N6-(1,2-Dicarboxyethyl)-AMP. GTP + IMP + L-Aspartate <=> GDP + Orthophosphate + N6-(1,2-Dicarboxyethyl)-AMP (R01135, EC 6.3.4.4). Catalysed by adenylosuccinate synthase: TGRD_527.
* N6-(1,2-Dicarboxyethyl)-AMP => Fumarate. N6-(1,2-Dicarboxyethyl)-AMP <=> Fumarate + AMP (R01083, EC 4.3.2.2). Catalysed by adenylosuccinate lyase: TGRD_736.
* L-Aspartate => N-Carbamoyl-L-aspartate. Carbamoyl phosphate + L-Aspartate <=> Orthophosphate + N-Carbamoyl-L-aspartate (R01397, EC 2.1.3.2). Catalysed by aspartate carbamoyltransferase catalytic subunit: TGRD_748.
* L-Aspartate => N-(L-Arginino)succinate. ATP + L-Citrulline + L-Aspartate <=> AMP + Diphosphate + N-(L-Arginino)succinate (R01954, EC 6.3.4.5). Catalysed by argininosuccinate synthase: TGRD_562.
* N-(L-Arginino)succinate => Fumarate. N-(L-Arginino)succinate <=> Fumarate + L-Arginine (R01086, EC 4.3.2.1). Catalysed by argininosuccinate lyase: TGRD_644.

Compounds on the reference map, across all species
Ammonia; Pyruvate; L-Glutamate; 2-Oxoglutarate; Oxaloacetate; L-Alanine; Succinate; L-Aspartate; L-Glutamine; Fumarate; L-Asparagine; Citrate; Carbamoyl phosphate; Succinate semialdehyde; 4-Aminobutanoate; D-Glucosamine 6-phosphate; D-Aspartate; N-Carbamoyl-L-aspartate; 2-Oxoglutaramate; N-Acetyl-L-aspartate; 2-Oxosuccinamate; 5-Phosphoribosylamine; N-(L-Arginino)succinate; N6-(1,2-Dicarboxyethyl)-AMP; (S)-1-Pyrroline-5-carboxylate; N-Acetylaspartylglutamate; beta-Citryl-L-glutamate; N-Acetylaspartylglutamylglutamate

Related pathways
* Glycolysis / Gluconeogenesis; Citrate cycle (TCA cycle); Arginine biosynthesis; Purine metabolism; Pyrimidine metabolism; Glycine, serine and threonine metabolism; Monobactam biosynthesis; Lysine biosynthesis; Arginine and proline metabolism; Histidine metabolism; beta-Alanine metabolism; D-Amino acid metabolism; Amino sugar and nucleotide sugar metabolism; Pyruvate metabolism; Glyoxylate and dicarboxylate metabolism; Butanoate metabolism; C5-Branched dibasic acid metabolism; Nicotinate and nicotinamide metabolism; Pantothenate and CoA biosynthesis; Porphyrin metabolism
